L-proline degradation into L-glutamate in Gigaspora rosea

Class: Amino-acid degradation. Proteins placed by automatic annotation (unreviewed entries).

Sub-pathway: L-glutamate from L-proline
Step 2 of 2: L-glutamate gamma-semialdehyde dehydrogenase (EC 1.2.1.88). Genes: C2G38_1955521 (A0A397W3Y7)
  L-glutamate 5-semialdehyde + NAD(+) + H2O = L-glutamate + NADH + 2 H(+) [RHEA:30235]
